Pathway: Streptomycin biosynthesis - Archaeon GW2011_AR10
KEGG pathway agw00521
Organism: Archaeon GW2011_AR10 (Prokaryotes > Archaea > unclassified Archaea)
Derived from the reference map by orthology, which does not show that the pathway is active here.
Class: Metabolism > Biosynthesis of other secondary metabolites

Streptomycin is an aminocyclitol-aminoglycoside antibiotic produced by Streptomyces griseus. Streptomycin consists of aminocyclitol (streptidine), 6-deoxyhexose (streptose), and N-methyl-L-glucosamine moieties, which are formed by independent biosynthetic pathways. All of the moieties are derived from D-glucose. The streptidine moiety is synthesized via myo-inositol, which is then oxidized at C-1 and transaminated to give scyllo-inosamine. After phosphorylation, the compound is transamidinated by arginine. The same procedure is repeated at the C-3 position. The streptose moiety is made from D-glucose via a dTDP-glucose pathway. The exact biosynthetic route for the N-methyl-L-glucosamine moiety is unknown, though the biosynthetic gene cluster have been proposed.

## dTDP-L-Rha biosynthesis, Glc-1P => dTDP-L-Rha (module M00793, partly present)
1. D-Glucose 1-phosphate => dTDP-glucose. dTTP + D-Glucose 1-phosphate <=> Diphosphate + dTDP-glucose (R02328, EC 2.7.7.24). Catalysed by glucose-1-phosphate thymidylyltransferase: rbfA (QT03_C0001G0575), gcd1 (QT03_C0001G0613); UDP-N-acetylglucosamine diphosphorylase / glucose-1-phosphate thymidylyltransferase / UDP-N-acetylgalactosamine diphosphorylase / glucosamine-1-phosphate N-acetyltransferase / galactosamine-1-phosphate N-acetyltransferase: QT03_C0001G0478, QT03_C0001G1263.
2. dTDP-glucose => dTDP-4-oxo-6-deoxy-D-glucose. dTDP-glucose <=> dTDP-4-oxo-6-deoxy-D-glucose + H2O (R06513, EC 4.2.1.46). Catalysed by dTDP-glucose 4,6-dehydratase: QT03_C0001G0568.
3. dTDP-4-oxo-6-deoxy-D-glucose => dTDP-4-dehydro-beta-L-rhamnose. Reaction R06514. No gene is listed for this step.
4. dTDP-4-dehydro-beta-L-rhamnose => dTDP-L-rhamnose. dTDP-L-rhamnose + NADP+ <=> dTDP-4-dehydro-beta-L-rhamnose + NADPH + H+ (R02777, EC 1.1.1.133). Catalysed by dTDP-4-dehydrorhamnose reductase: QT03_C0001G0587, QT03_C0001G0592.

## Further reactions
  D-Glucose 1-phosphate <=> D-Glucose 6-phosphate (R08639, EC 5.4.2.2). Catalysed by phosphomannomutase / phosphoglucomutase: QT03_C0001G0998.
  D-Glucose 6-phosphate <=> 1D-myo-Inositol 3-phosphate (R07324, EC 5.5.1.4). Catalysed by myo-inositol-1-phosphate synthase: QT03_C0001G0064.
  1D-myo-Inositol 3-phosphate => myo-Inositol. 1D-myo-Inositol 3-phosphate + H2O <=> myo-Inositol + Orthophosphate (R01187, EC 3.1.3.25). Catalysed by myo-inositol-1(or 4)-monophosphatase: QT03_C0001G0046.

## Compounds on the reference map, across all species
D-Glucose; D-Glucose 6-phosphate; D-Glucose 1-phosphate; myo-Inositol; Streptomycin; dTDP-4-dehydro-beta-L-rhamnose; 2,4,6/3,5-Pentahydroxycyclohexanone; dTDP-glucose; Streptidine 6-phosphate; Streptomycin 6-phosphate; 1-Amino-1-deoxy-scyllo-inositol; Dihydrostreptomycin 6-phosphate; 1-Amino-1-deoxy-scyllo-inositol 4-phosphate; 1-Guanidino-1-deoxy-scyllo-inositol 4-phosphate; 1D-1-Guanidino-3-amino-1,3-dideoxy-scyllo-inositol; dTDP-L-rhamnose; dTDP-L-dihydrostreptose; 1D-myo-Inositol 3-phosphate; 1-Guanidino-1-deoxy-scyllo-inositol; 1D-1-Guanidino-1-deoxy-3-dehydro-scyllo-inositol; O-(1->4)-alpha-L-Dihydrostreptosyl-streptidine 6-phosphate; NDP-N-methyl-L-glucosamine; N1-Amidinostreptamine 6-phosphate; dTDP-4-oxo-6-deoxy-D-glucose

## Related pathways
  Polyketide sugar unit biosynthesis
